Acetyl-CoA biosynthesis in Candidatus Sulfurimonas marisnigri

Class: Metabolic intermediate biosynthesis. Proteins placed by automatic annotation (unreviewed entries).

Sub-pathway: acetyl-CoA from acetate
Step 1 of 2: acetate kinase (EC 2.7.2.1). Genes: ackA (HUE87_09565, A0A7S7M062)
  acetate + ATP = acetyl phosphate + ADP [RHEA:11352]
Step 2 of 2: phosphate acetyltransferase (EC 2.3.1.8). Genes: pta (HUE87_09570, A0A7S7M0R5)
  acetyl-CoA + phosphate = acetyl phosphate + CoA [RHEA:19521]
